Ergosterol biosynthesis in Jaapia argillacea MUCL 33604

Class: Steroid metabolism. Proteins placed by automatic annotation (unreviewed entries).

Other members. Genes: JAAARDRAFT_128334 (A0A067PUU3)
